Organism: Venturia inaequalis. Proteins placed by automatic annotation (unreviewed entries).

Sub-pathway: myo-inositol from D-glucose 6-phosphate
Step 1 of 2: inositol-3-phosphate synthase (EC 5.5.1.4). Genes: EG327_008826 (A0A8H3UP98)
  D-glucose 6-phosphate = 1D-myo-inositol 3-phosphate [RHEA:10716]
Step 2 of 2: inositol-phosphate phosphatase (EC 3.1.3.25). Genes: EG327_011797 (A0A8H3VCU4), EG327_001302 (A0A8H3VMS3)
  a myo-inositol phosphate + H2O = myo-inositol + phosphate [RHEA:24056]

Pathway: myo-inositol biosynthesis (polyol metabolism) in Venturia inaequalis.
